Pathway: Ascorbate and aldarate metabolism - Paracoccus aestuarii
KEGG pathway paex00053
Organism: Paracoccus aestuarii (Prokaryotes > Bacteria > Alphaproteobacteria > Paracoccus)
The steps and any description are KEGG's general ones. This genome's genes are matched to them by orthology.
Class: Metabolism > Carbohydrate metabolism

[Reactions]
D-Glucuronolactone <=> D-Glucarate. D-Glucuronolactone + NAD+ + 2 H2O <=> D-Glucarate + NADH + H+ (R02957, EC 1.2.1.3). Catalysed by aldehyde dehydrogenase (NAD+): JHW48_12805, JHW48_14210, JHW48_15240.
2,5-Dioxopentanoate <=> 2-Oxoglutarate. 2,5-Dioxopentanoate + NADP+ + H2O <=> 2-Oxoglutarate + NADPH + H+ (R00264, EC 1.2.1.26, 1.2.1.3). Catalysed by aldehyde dehydrogenase (NAD+): JHW48_12805, JHW48_14210, JHW48_15240; 2,5-dioxopentanoate dehydrogenase: JHW48_00905.
L-Arabinonate <=> 2-Dehydro-3-deoxy-L-arabinonate. L-Arabinonate <=> 2-Dehydro-3-deoxy-L-arabinonate + H2O (R02522, EC 4.2.1.25). Catalysed by L-arabonate dehydrase: JHW48_00915.
